ecHumanGEM_batch (ecModels, model): Transport reactions (part 12 of 33)
Organism: Homo sapiens
8141 reactions and 608 genes.

2409. HMR_5865
   histidine [cytosol] + Na+ [extracellular] + tyrosine [extracellular] -> histidine [extracellular] + Na+ [cytosol] + tyrosine [cytosol]
   Genes: SLC7A6

2410. HMR_5965
   histidine [extracellular] + proline [cytosol] -> histidine [cytosol] + proline [extracellular]
   Genes: SLC7A9 and SLC7A6 and SLC3A1

2411. HMR_5875
   histidine [cytosol] + leucine [extracellular] + Na+ [extracellular] -> histidine [extracellular] + leucine [cytosol] + Na+ [cytosol]
   Genes: SLC7A6

2412. HMR_5967
   histidine [extracellular] + valine [cytosol] -> histidine [cytosol] + valine [extracellular]
   Genes: SLC7A9 and SLC7A6 and SLC3A1

2413. HMR_5880
   histidine [cytosol] + Na+ [extracellular] + proline [extracellular] -> histidine [extracellular] + Na+ [cytosol] + proline [cytosol]
   Genes: SLC7A6

2414. HMR_5968
   histidine [extracellular] + threonine [cytosol] -> histidine [cytosol] + threonine [extracellular]
   Genes: SLC7A9 and SLC7A6 and SLC3A1

2415. HMR_5890
   histidine [cytosol] + Na+ [extracellular] + valine [extracellular] -> histidine [extracellular] + Na+ [cytosol] + valine [cytosol]
   Genes: SLC7A6

2416. HMR_5969
   histidine [extracellular] + homoserine [cytosol] -> histidine [cytosol] + homoserine [extracellular]
   Genes: SLC7A9 and SLC7A6 and SLC3A1

2417. HMR_5895
   histidine [cytosol] + Na+ [extracellular] + threonine [extracellular] -> histidine [extracellular] + Na+ [cytosol] + threonine [cytosol]
   Genes: SLC7A6

2418. HMR_5970
   histidine [extracellular] + isoleucine [cytosol] -> histidine [cytosol] + isoleucine [extracellular]
   Genes: SLC7A9 and SLC7A6 and SLC3A1

2419. HMR_5905
   histidine [cytosol] + isoleucine [extracellular] + Na+ [extracellular] -> histidine [extracellular] + isoleucine [cytosol] + Na+ [cytosol]
   Genes: SLC7A6

2420. HMR_6384
   H+ [cytosol] + histidine [extracellular] + Na+ [extracellular] -> H+ [extracellular] + histidine [cytosol] + Na+ [cytosol]
   Genes: SLC38A5 or SLC38A2 or SLC6A14

2421. HMR_6303
   H+ [cytosol] + histidine [cytosol] + lysine [mitochondria] -> H+ [mitochondria] + histidine [mitochondria] + lysine [cytosol]
   Genes: SLC25A2

2422. HMR_6304
   histidine [mitochondria] + lysine [cytosol] + H+ [inner mitochondria] -> H+ [mitochondria] + histidine [cytosol] + lysine [mitochondria]
   Genes: SLC25A2

2423. HMR_6313
   H+ [cytosol] + histidine [cytosol] + ornithine [mitochondria] -> H+ [mitochondria] + histidine [mitochondria] + ornithine [cytosol]
   Genes: SLC25A15 or SLC25A2

2424. HMR_6314
   histidine [mitochondria] + ornithine [cytosol] + H+ [inner mitochondria] -> H+ [mitochondria] + histidine [cytosol] + ornithine [mitochondria]
   Genes: SLC25A15 or SLC25A2

2425. HMR_6316
   citrulline [mitochondria] + histidine [cytosol] + H+ [inner mitochondria] -> citrulline [cytosol] + H+ [mitochondria] + histidine [mitochondria]
   Genes: SLC25A2

2426. HMR_5876
   citrulline [cytosol] + leucine [extracellular] + Na+ [extracellular] -> citrulline [extracellular] + leucine [cytosol] + Na+ [cytosol]
   Genes: SLC7A6

2427. HMR_5983
   citrulline [extracellular] + valine [cytosol] -> citrulline [cytosol] + valine [extracellular]
   Genes: SLC7A9 and SLC7A6 and SLC3A1

2428. HMR_5881
   citrulline [cytosol] + Na+ [extracellular] + proline [extracellular] -> citrulline [extracellular] + Na+ [cytosol] + proline [cytosol]
   Genes: SLC7A6

2429. HMR_5984
   citrulline [extracellular] + threonine [cytosol] -> citrulline [cytosol] + threonine [extracellular]
   Genes: SLC7A9 and SLC7A6 and SLC3A1

2430. HMR_5891
   citrulline [cytosol] + Na+ [extracellular] + valine [extracellular] -> citrulline [extracellular] + Na+ [cytosol] + valine [cytosol]
   Genes: SLC7A6

2431. HMR_5985
   citrulline [extracellular] + homoserine [cytosol] -> citrulline [cytosol] + homoserine [extracellular]
   Genes: SLC7A9 and SLC7A6 and SLC3A1

2432. HMR_5896
   citrulline [cytosol] + Na+ [extracellular] + threonine [extracellular] -> citrulline [extracellular] + Na+ [cytosol] + threonine [cytosol]
   Genes: SLC7A6

2433. HMR_5986
   citrulline [extracellular] + isoleucine [cytosol] -> citrulline [cytosol] + isoleucine [extracellular]
   Genes: SLC7A9 and SLC7A6 and SLC3A1

2434. HMR_5901
   citrulline [cytosol] + homoserine [extracellular] + Na+ [extracellular] -> citrulline [extracellular] + homoserine [cytosol] + Na+ [cytosol]
   Genes: SLC7A6

2435. (reversible)
   citrulline [extracellular] -> citrulline [cytosol]
   Genes: SLC7A2

2436. HMR_5906
   citrulline [cytosol] + isoleucine [extracellular] + Na+ [extracellular] -> citrulline [extracellular] + isoleucine [cytosol] + Na+ [cytosol]
   Genes: SLC7A6

2437. (reversible)
   citrulline [extracellular] + lysine [cytosol] -> citrulline [cytosol] + lysine [extracellular]
   Genes: SLC7A6 or SLC7A5

2438. HMR_6305
   citrulline [cytosol] + H+ [cytosol] + lysine [mitochondria] -> citrulline [mitochondria] + H+ [mitochondria] + lysine [cytosol]
   Genes: SLC25A2

2439. HMR_6306
   citrulline [mitochondria] + lysine [cytosol] + H+ [inner mitochondria] -> citrulline [cytosol] + H+ [mitochondria] + lysine [mitochondria]
   Genes: SLC25A2

2440. HMR_6315
   citrulline [cytosol] + histidine [mitochondria] + H+ [inner mitochondria] -> citrulline [mitochondria] + H+ [mitochondria] + histidine [cytosol]
   Genes: SLC25A2

2441. HMR_6317
   citrulline [mitochondria] + ornithine [cytosol] + H+ [inner mitochondria] -> citrulline [cytosol] + H+ [mitochondria] + ornithine [mitochondria]
   Genes: SLC25A15 or SLC25A2

2442. HMR_6318
   citrulline [cytosol] + H+ [cytosol] + ornithine [mitochondria] -> citrulline [mitochondria] + H+ [mitochondria] + ornithine [cytosol]
   Genes: SLC25A15 or SLC25A2

2443. HMR_6327
   citrulline [mitochondria] + H+ [inner mitochondria] -> citrulline [cytosol] + H+ [mitochondria]
   Genes: SLC25A15 or SLC25A2

2444. HMR_7759
   citrulline [cytosol] -> citrulline [Golgi apparatus]
   Genes: SFXN3

2445. (reversible)
   citrulline [Golgi apparatus] -> citrulline [cytosol]
   Genes: SFXN3

2446. Amino Acid-Polyamine-Organocation (Apc) Tcdb:2.A.3.8.15
   citrulline [cytosol] + ornithine [extracellular] -> citrulline [extracellular] + ornithine [cytosol]
   Genes: SLC7A9

2447. (reversible)
   citrulline [extracellular] + histidine [cytosol] -> citrulline [cytosol] + histidine [extracellular]
   Genes: SLC7A6 or SLC7A5

2448. Mitochondrial Carrier (Mc) Tcdb:2.A.29.19.1
   citrulline [cytosol] + ornithine [mitochondria] -> citrulline [mitochondria] + ornithine [cytosol]
   Genes: SLC25A2

2449. Citrulline Mitochondrial Transport via Proton Antiport, EC 3.2.1.14
   citrulline [mitochondria] -> citrulline [cytosol]
   Genes: SLC25A15 or SLC25A2

2450. Citrulline Mitochondrial Transport via Proton Antiport (reversible), EC 3.2.1.14
   citrulline [cytosol] -> citrulline [mitochondria]
   Genes: SLC25A15 or SLC25A2

2451. HMR_5844
   Na+ [extracellular] + ornithine [cytosol] + serine [extracellular] -> Na+ [cytosol] + ornithine [extracellular] + serine [cytosol]
   Genes: SLC7A6

2452. HMR_5094
   ornithine [extracellular] -> ornithine [cytosol]
   Genes: SLC7A2 or SLC38A4 or SLC7A1 or SLC7A3

2453. HMR_5849
   methionine [extracellular] + Na+ [extracellular] + ornithine [cytosol] -> methionine [cytosol] + Na+ [cytosol] + ornithine [extracellular]
   Genes: SLC7A6

2454. HMR_5500
   methionine [cytosol] + serine [extracellular] -> methionine [extracellular] + serine [cytosol]
   Genes: SLC7A5

2455. HMR_5522
   isoleucine [cytosol] + methionine [extracellular] -> isoleucine [extracellular] + methionine [cytosol]
   Genes: SLC7A5

2456. HMR_5316
   isoleucine [extracellular] + Na+ [extracellular] -> isoleucine [cytosol] + Na+ [cytosol]
   Genes: SLC6A15 or SLC6A19 or SLC6A14

2457. HMR_5092
   isoleucine [cytosol] -> isoleucine [extracellular]
   Genes: (SLC7A8 and SLC3A2) or SLC7A2 or SLC7A5 or SLC36A1 or SLC7A1 or SLC43A1 or SLC7A7 or SLC7A3 or SLC43A2

2458. HMR_5815
   isoleucine [extracellular] + Na+ [extracellular] + serine [cytosol] -> isoleucine [cytosol] + Na+ [cytosol] + serine [extracellular]
   Genes: SLC7A6

2459. HMR_5511
   isoleucine [cytosol] + serine [extracellular] -> isoleucine [extracellular] + serine [cytosol]
   Genes: SLC7A5

2460. HMR_5816
   isoleucine [extracellular] + methionine [cytosol] + Na+ [extracellular] -> isoleucine [cytosol] + methionine [extracellular] + Na+ [cytosol]
   Genes: SLC7A6

2461. HMR_5532
   isoleucine [cytosol] + tryptophan [extracellular] -> isoleucine [extracellular] + tryptophan [cytosol]
   Genes: SLC7A5 or ABCA1

2462. HMR_5817
   isoleucine [extracellular] + Na+ [extracellular] + tryptophan [cytosol] -> isoleucine [cytosol] + Na+ [cytosol] + tryptophan [extracellular]
   Genes: SLC7A6

2463. HMR_5541
   isoleucine [cytosol] + phenylalanine [extracellular] -> isoleucine [extracellular] + phenylalanine [cytosol]
   Genes: SLC7A5 or ABCA1

2464. HMR_5818
   isoleucine [extracellular] + Na+ [extracellular] + phenylalanine [cytosol] -> isoleucine [cytosol] + Na+ [cytosol] + phenylalanine [extracellular]
   Genes: SLC7A6

2465. HMR_5549
   isoleucine [cytosol] + tyrosine [extracellular] -> isoleucine [extracellular] + tyrosine [cytosol]
   Genes: SLC7A5

2466. HMR_5819
   isoleucine [extracellular] + Na+ [extracellular] + tyrosine [cytosol] -> isoleucine [cytosol] + Na+ [cytosol] + tyrosine [extracellular]
   Genes: SLC7A6

2467. HMR_5562
   isoleucine [cytosol] + leucine [extracellular] -> isoleucine [extracellular] + leucine [cytosol]
   Genes: SLC7A5

2468. HMR_5821
   isoleucine [extracellular] + leucine [cytosol] + Na+ [extracellular] -> isoleucine [cytosol] + leucine [extracellular] + Na+ [cytosol]
   Genes: SLC7A6

2469. HMR_5567
   isoleucine [cytosol] + proline [extracellular] -> isoleucine [extracellular] + proline [cytosol]
   Genes: SLC7A5

2470. HMR_5822
   isoleucine [extracellular] + Na+ [extracellular] + proline [cytosol] -> isoleucine [cytosol] + Na+ [cytosol] + proline [extracellular]
   Genes: SLC7A6

2471. HMR_5574
   isoleucine [cytosol] + valine [extracellular] -> isoleucine [extracellular] + valine [cytosol]
   Genes: SLC7A5

2472. HMR_5824
   isoleucine [extracellular] + Na+ [extracellular] + valine [cytosol] -> isoleucine [cytosol] + Na+ [cytosol] + valine [extracellular]
   Genes: SLC7A6

2473. HMR_5576
   isoleucine [cytosol] + threonine [extracellular] -> isoleucine [extracellular] + threonine [cytosol]
   Genes: SLC7A5

2474. HMR_5825
   isoleucine [extracellular] + Na+ [extracellular] + threonine [cytosol] -> isoleucine [cytosol] + Na+ [cytosol] + threonine [extracellular]
   Genes: SLC7A6

2475. HMR_5646
   isoleucine [cytosol] + Na+ [extracellular] + serine [extracellular] -> isoleucine [extracellular] + Na+ [cytosol] + serine [cytosol]
   Genes: SLC7A6 or SLC7A5

2476. HMR_5826
   homoserine [cytosol] + isoleucine [extracellular] + Na+ [extracellular] -> homoserine [extracellular] + isoleucine [cytosol] + Na+ [cytosol]
   Genes: SLC7A6

2477. HMR_6379
   homoserine [extracellular] + Na+ [extracellular] -> homoserine [cytosol] + Na+ [cytosol]
   Genes: SLC7A2 or SLC7A1 or SLC7A3

2478. HMR_5675
   homoserine [cytosol] + Na+ [extracellular] + tryptophan [extracellular] -> homoserine [extracellular] + Na+ [cytosol] + tryptophan [cytosol]
   Genes: SLC7A6 or SLC7A5

2479. HMR_6383
   H+ [cytosol] + homoserine [extracellular] + Na+ [extracellular] -> H+ [extracellular] + homoserine [cytosol] + Na+ [cytosol]
   Genes: SLC7A2 or SLC7A1 or SLC7A3

2480. HMR_5690
   homoserine [cytosol] + Na+ [extracellular] + phenylalanine [extracellular] -> homoserine [extracellular] + Na+ [cytosol] + phenylalanine [cytosol]
   Genes: SLC7A6

2481. (reversible)
   homoserine [extracellular] -> homoserine [cytosol]
   Genes: SLC43A1

2482. HMR_5705
   homoserine [cytosol] + Na+ [extracellular] + tyrosine [extracellular] -> homoserine [extracellular] + Na+ [cytosol] + tyrosine [cytosol]
   Genes: SLC7A6

2483. (reversible)
   homoserine [extracellular] + serine [cytosol] -> homoserine [cytosol] + serine [extracellular]
   Genes: SLC7A5

2484. HMR_5735
   homoserine [cytosol] + leucine [extracellular] + Na+ [extracellular] -> homoserine [extracellular] + leucine [cytosol] + Na+ [cytosol]
   Genes: SLC7A6

2485. (reversible)
   homoserine [extracellular] + methionine [cytosol] -> homoserine [cytosol] + methionine [extracellular]
   Genes: SLC7A5

2486. HMR_5750
   homoserine [cytosol] + Na+ [extracellular] + proline [extracellular] -> homoserine [extracellular] + Na+ [cytosol] + proline [cytosol]
   Genes: SLC7A6

2487. (reversible)
   homoserine [extracellular] + tryptophan [cytosol] -> homoserine [cytosol] + tryptophan [extracellular]
   Genes: SLC7A5 or ABCA1

2488. HMR_5780
   homoserine [cytosol] + Na+ [extracellular] + valine [extracellular] -> homoserine [extracellular] + Na+ [cytosol] + valine [cytosol]
   Genes: SLC7A6

2489. (reversible)
   homoserine [extracellular] + phenylalanine [cytosol] -> homoserine [cytosol] + phenylalanine [extracellular]
   Genes: SLC7A5 or ABCA1

2490. HMR_5795
   homoserine [cytosol] + Na+ [extracellular] + threonine [extracellular] -> homoserine [extracellular] + Na+ [cytosol] + threonine [cytosol]
   Genes: SLC7A6

2491. (reversible)
   homoserine [extracellular] + tyrosine [cytosol] -> homoserine [cytosol] + tyrosine [extracellular]
   Genes: SLC7A5

2492. HMR_5921
   homoserine [cytosol] + lysine [extracellular] -> homoserine [extracellular] + lysine [cytosol]
   Genes: SLC7A9 and SLC7A6 and SLC3A1

2493. (reversible)
   homoserine [extracellular] + leucine [cytosol] -> homoserine [cytosol] + leucine [extracellular]
   Genes: SLC7A5

2494. HMR_5953
   homoserine [cytosol] + ornithine [extracellular] -> homoserine [extracellular] + ornithine [cytosol]
   Genes: SLC7A9 and SLC7A6 and SLC3A1

2495. (reversible)
   homoserine [extracellular] + proline [cytosol] -> homoserine [cytosol] + proline [extracellular]
   Genes: SLC7A5

2496. (reversible)
   glycine [extracellular] + homoserine [cytosol] -> glycine [cytosol] + homoserine [extracellular]
   Genes: SLC7A5

2497. (reversible)
   homoserine [extracellular] + valine [cytosol] -> homoserine [cytosol] + valine [extracellular]
   Genes: SLC7A5

2498. (reversible)
   alanine [extracellular] + homoserine [cytosol] -> alanine [cytosol] + homoserine [extracellular]
   Genes: SLC7A5

2499. (reversible)
   homoserine [extracellular] + threonine [cytosol] -> homoserine [cytosol] + threonine [extracellular]
   Genes: SLC7A5

2500. (reversible)
   glutamine [extracellular] + homoserine [cytosol] -> glutamine [cytosol] + homoserine [extracellular]
   Genes: SLC7A5

2501. (reversible)
   homoserine [extracellular] + isoleucine [cytosol] -> homoserine [cytosol] + isoleucine [extracellular]
   Genes: SLC7A5

2502. (reversible)
   cysteine [extracellular] + homoserine [cytosol] -> cysteine [cytosol] + homoserine [extracellular]
   Genes: SLC7A5

2503. (reversible)
   asparagine [extracellular] + homoserine [cytosol] -> asparagine [cytosol] + homoserine [extracellular]
   Genes: SLC7A5

2504. Transport of L-Homoserine, Mitochondrial (reversible)
   homoserine [cytosol] -> homoserine [mitochondria]

2505. Transport of L-Homoserine, Mitochondrial
   homoserine [mitochondria] -> homoserine [cytosol]

2506. HMR_5902
   isoleucine [extracellular] + lysine [cytosol] + Na+ [extracellular] -> isoleucine [cytosol] + lysine [extracellular] + Na+ [cytosol]
   Genes: SLC7A6

2507. HMR_5661
   isoleucine [cytosol] + methionine [extracellular] + Na+ [extracellular] -> isoleucine [extracellular] + methionine [cytosol] + Na+ [cytosol]
   Genes: SLC7A6 or SLC7A5

2508. HMR_5904
   isoleucine [extracellular] + Na+ [extracellular] + ornithine [cytosol] -> isoleucine [cytosol] + Na+ [cytosol] + ornithine [extracellular]
   Genes: SLC7A6

2509. HMR_5676
   isoleucine [cytosol] + Na+ [extracellular] + tryptophan [extracellular] -> isoleucine [extracellular] + Na+ [cytosol] + tryptophan [cytosol]
   Genes: SLC7A6 or SLC7A5

2510. HMR_9594
   chloride [extracellular] + isoleucine [extracellular] + 2 Na+ [extracellular] -> chloride [cytosol] + isoleucine [cytosol] + 2 Na+ [cytosol]
   Genes: SLC6A9 or SLC6A14

2511. HMR_5691
   isoleucine [cytosol] + Na+ [extracellular] + phenylalanine [extracellular] -> isoleucine [extracellular] + Na+ [cytosol] + phenylalanine [cytosol]
   Genes: SLC7A6

2512. Iso-Leucine Transport by B0At3
   chloride [extracellular] + isoleucine [extracellular] + Na+ [extracellular] -> chloride [cytosol] + isoleucine [cytosol] + Na+ [cytosol]
   Genes: CLTRN and SLC6A18

2513. HMR_5706
   isoleucine [cytosol] + Na+ [extracellular] + tyrosine [extracellular] -> isoleucine [extracellular] + Na+ [cytosol] + tyrosine [cytosol]
   Genes: SLC7A6

2514. (reversible)
   isoleucine [extracellular] -> isoleucine [cytosol]
   Genes: (SLC7A8 and SLC3A2) or SLC7A2 or SLC7A5 or SLC36A1 or SLC7A1 or SLC43A1 or SLC7A7 or SLC7A3 or SLC43A2

2515. HMR_5736
   isoleucine [cytosol] + leucine [extracellular] + Na+ [extracellular] -> isoleucine [extracellular] + leucine [cytosol] + Na+ [cytosol]
   Genes: SLC7A6

2516. (reversible)
   isoleucine [extracellular] + serine [cytosol] -> isoleucine [cytosol] + serine [extracellular]
   Genes: SLC7A5

2517. HMR_5751
   isoleucine [cytosol] + Na+ [extracellular] + proline [extracellular] -> isoleucine [extracellular] + Na+ [cytosol] + proline [cytosol]
   Genes: SLC7A6

2518. (reversible)
   isoleucine [extracellular] + methionine [cytosol] -> isoleucine [cytosol] + methionine [extracellular]
   Genes: SLC7A5

2519. HMR_5781
   isoleucine [cytosol] + Na+ [extracellular] + valine [extracellular] -> isoleucine [extracellular] + Na+ [cytosol] + valine [cytosol]
   Genes: SLC7A6

2520. (reversible)
   isoleucine [extracellular] + tryptophan [cytosol] -> isoleucine [cytosol] + tryptophan [extracellular]
   Genes: SLC7A5 or ABCA1

2521. HMR_5796
   isoleucine [cytosol] + Na+ [extracellular] + threonine [extracellular] -> isoleucine [extracellular] + Na+ [cytosol] + threonine [cytosol]
   Genes: SLC7A6

2522. (reversible)
   isoleucine [extracellular] + phenylalanine [cytosol] -> isoleucine [cytosol] + phenylalanine [extracellular]
   Genes: SLC7A5 or ABCA1

2523. HMR_5922
   isoleucine [cytosol] + lysine [extracellular] -> isoleucine [extracellular] + lysine [cytosol]
   Genes: SLC7A9 and SLC7A6 and SLC3A1

2524. (reversible)
   isoleucine [extracellular] + tyrosine [cytosol] -> isoleucine [cytosol] + tyrosine [extracellular]
   Genes: SLC7A5

2525. HMR_5954
   isoleucine [cytosol] + ornithine [extracellular] -> isoleucine [extracellular] + ornithine [cytosol]
   Genes: SLC7A9 and SLC7A6 and SLC3A1

2526. (reversible)
   isoleucine [extracellular] + leucine [cytosol] -> isoleucine [cytosol] + leucine [extracellular]
   Genes: SLC7A5

2527. HMR_5107
   isoleucine [cytosol] + H+ [inner mitochondria] -> H+ [mitochondria] + isoleucine [mitochondria]

2528. Transport of Isoleucine, Mitochondrial  (reversible), EC 1.1.1.42
   isoleucine [mitochondria] -> isoleucine [cytosol]

2529. Transport of Isoleucine, Mitochondrial, EC 1.1.1.42
   isoleucine [cytosol] -> isoleucine [mitochondria]

2530. (reversible)
   glycine [extracellular] + isoleucine [cytosol] -> glycine [cytosol] + isoleucine [extracellular]
   Genes: SLC7A5

2531. (reversible)
   isoleucine [extracellular] + proline [cytosol] -> isoleucine [cytosol] + proline [extracellular]
   Genes: SLC7A5

2532. (reversible)
   alanine [extracellular] + isoleucine [cytosol] -> alanine [cytosol] + isoleucine [extracellular]
   Genes: SLC7A5

2533. (reversible)
   isoleucine [extracellular] + valine [cytosol] -> isoleucine [cytosol] + valine [extracellular]
   Genes: SLC7A5

2534. (reversible)
   glutamine [extracellular] + isoleucine [cytosol] -> glutamine [cytosol] + isoleucine [extracellular]
   Genes: SLC7A5

2535. (reversible)
   isoleucine [extracellular] + threonine [cytosol] -> isoleucine [cytosol] + threonine [extracellular]
   Genes: SLC7A5

2536. (reversible)
   cysteine [extracellular] + isoleucine [cytosol] -> cysteine [cytosol] + isoleucine [extracellular]
   Genes: SLC7A5

2537. (reversible)
   asparagine [extracellular] + isoleucine [cytosol] -> asparagine [cytosol] + isoleucine [extracellular]
   Genes: SLC7A5

2538. HMR_5091
   threonine [extracellular] -> threonine [cytosol]
   Genes: (SLC7A8 and SLC3A2) or SLC7A2 or SLC7A5 or SLC36A1 or SLC7A10 or SLC7A1 or SLC43A1 or SLC7A7 or SLC7A3 or SLC43A2

2539. HMR_5530
   threonine [cytosol] + tryptophan [extracellular] -> threonine [extracellular] + tryptophan [cytosol]
   Genes: SLC7A5 or ABCA1

2540. HMR_5326
   Na+ [extracellular] + threonine [extracellular] -> Na+ [cytosol] + threonine [cytosol]
   Genes: SLC6A15 or SLC38A1 or SLC38A2 or SLC38A4 or SLC6A14

2541. HMR_5547
   threonine [cytosol] + tyrosine [extracellular] -> threonine [extracellular] + tyrosine [cytosol]
   Genes: SLC7A5 or SLC4A5

2542. HMR_5509
   serine [cytosol] + threonine [extracellular] -> serine [extracellular] + threonine [cytosol]
   Genes: SLC7A5

2543. HMR_5079
   serine [extracellular] -> serine [cytosol]
   Genes: (SLC7A8 and SLC3A2) or SLC7A2 or SLC7A5 or SLC36A1 or SLC7A10 or SLC7A1 or SLC43A1 or SLC7A7 or SLC7A3 or SLC43A2

2544. HMR_5501
   serine [cytosol] + tryptophan [extracellular] -> serine [extracellular] + tryptophan [cytosol]
   Genes: SLC7A5

2545. HMR_5502
   phenylalanine [cytosol] + serine [extracellular] -> phenylalanine [extracellular] + serine [cytosol]
   Genes: SLC7A5

2546. HMR_5319
   Na+ [extracellular] + phenylalanine [extracellular] -> Na+ [cytosol] + phenylalanine [cytosol]
   Genes: SLC7A2 or SLC38A1 or SLC38A2 or SLC38A4 or SLC7A1 or SLC7A3 or SLC6A19 or SLC6A14

2547. HMR_5082
   phenylalanine [cytosol] -> phenylalanine [extracellular]
   Genes: (SLC7A8 and SLC3A2) or SLC7A2 or SLC7A5 or SLC16A10 or SLC36A1 or SLC7A1 or SLC43A1 or SLC7A7 or SLC7A3 or SLC43A2

2548. HMR_5513
   methionine [cytosol] + phenylalanine [extracellular] -> methionine [extracellular] + phenylalanine [cytosol]
   Genes: SLC7A5

2549. HMR_5650
   methionine [extracellular] + Na+ [extracellular] + serine [cytosol] -> methionine [cytosol] + Na+ [cytosol] + serine [extracellular]
   Genes: SLC7A6 or SLC7A5

2550. HMR_5512
   methionine [cytosol] + tryptophan [extracellular] -> methionine [extracellular] + tryptophan [cytosol]
   Genes: SLC7A5

2551. HMR_5651
   methionine [extracellular] + Na+ [extracellular] + tryptophan [cytosol] -> methionine [cytosol] + Na+ [cytosol] + tryptophan [extracellular]
   Genes: SLC7A6 or SLC7A5

2552. HMR_5514
   methionine [cytosol] + tyrosine [extracellular] -> methionine [extracellular] + tyrosine [cytosol]
   Genes: SLC7A5

2553. HMR_5652
   methionine [extracellular] + Na+ [extracellular] + phenylalanine [cytosol] -> methionine [cytosol] + Na+ [cytosol] + phenylalanine [extracellular]
   Genes: SLC7A6 or SLC7A5

2554. HMR_5519
   methionine [cytosol] + valine [extracellular] -> methionine [extracellular] + valine [cytosol]
   Genes: SLC7A5

2555. HMR_5653
   methionine [extracellular] + Na+ [extracellular] + tyrosine [cytosol] -> methionine [cytosol] + Na+ [cytosol] + tyrosine [extracellular]
   Genes: SLC7A6 or SLC7A5

2556. HMR_5520
   methionine [cytosol] + threonine [extracellular] -> methionine [extracellular] + threonine [cytosol]
   Genes: SLC7A5

2557. HMR_5655
   leucine [cytosol] + methionine [extracellular] + Na+ [extracellular] -> leucine [extracellular] + methionine [cytosol] + Na+ [cytosol]
   Genes: SLC7A6 or SLC7A5

2558. HMR_5725
   leucine [extracellular] + Na+ [extracellular] + serine [cytosol] -> leucine [cytosol] + Na+ [cytosol] + serine [extracellular]
   Genes: SLC7A6

2559. HMR_5505
   leucine [cytosol] + serine [extracellular] -> leucine [extracellular] + serine [cytosol]
   Genes: SLC7A5

2560. HMR_5726
   leucine [extracellular] + methionine [cytosol] + Na+ [extracellular] -> leucine [cytosol] + methionine [extracellular] + Na+ [cytosol]
   Genes: SLC7A6

2561. HMR_5526
   leucine [cytosol] + tryptophan [extracellular] -> leucine [extracellular] + tryptophan [cytosol]
   Genes: SLC7A5

2562. HMR_5727
   leucine [extracellular] + Na+ [extracellular] + tryptophan [cytosol] -> leucine [cytosol] + Na+ [cytosol] + tryptophan [extracellular]
   Genes: SLC7A6

2563. HMR_5535
   leucine [cytosol] + phenylalanine [extracellular] -> leucine [extracellular] + phenylalanine [cytosol]
   Genes: SLC7A5 or ABCA1

2564. HMR_5728
   leucine [extracellular] + Na+ [extracellular] + phenylalanine [cytosol] -> leucine [cytosol] + Na+ [cytosol] + phenylalanine [extracellular]
   Genes: SLC7A6

2565. HMR_5543
   leucine [cytosol] + tyrosine [extracellular] -> leucine [extracellular] + tyrosine [cytosol]
   Genes: SLC7A5

2566. HMR_5729
   leucine [extracellular] + Na+ [extracellular] + tyrosine [cytosol] -> leucine [cytosol] + Na+ [cytosol] + tyrosine [extracellular]
   Genes: SLC7A6

2567. HMR_5557
   leucine [cytosol] + proline [extracellular] -> leucine [extracellular] + proline [cytosol]
   Genes: SLC7A5

2568. HMR_5731
   leucine [extracellular] + Na+ [extracellular] + proline [cytosol] -> leucine [cytosol] + Na+ [cytosol] + proline [extracellular]
   Genes: SLC7A6

2569. HMR_5559
   leucine [cytosol] + valine [extracellular] -> leucine [extracellular] + valine [cytosol]
   Genes: SLC7A5

2570. HMR_5733
   leucine [extracellular] + Na+ [extracellular] + valine [cytosol] -> leucine [cytosol] + Na+ [cytosol] + valine [extracellular]
   Genes: SLC7A6

2571. HMR_5560
   leucine [cytosol] + threonine [extracellular] -> leucine [extracellular] + threonine [cytosol]
   Genes: SLC7A5

2572. HMR_5734
   leucine [extracellular] + Na+ [extracellular] + threonine [cytosol] -> leucine [cytosol] + Na+ [cytosol] + threonine [extracellular]
   Genes: SLC7A6

2573. HMR_5640
   leucine [cytosol] + Na+ [extracellular] + serine [extracellular] -> leucine [extracellular] + Na+ [cytosol] + serine [cytosol]
   Genes: SLC7A6 or SLC7A5

2574. HMR_5872
   leucine [extracellular] + lysine [cytosol] + Na+ [extracellular] -> leucine [cytosol] + lysine [extracellular] + Na+ [cytosol]
   Genes: SLC7A6

2575. HMR_5670
   leucine [cytosol] + Na+ [extracellular] + tryptophan [extracellular] -> leucine [extracellular] + Na+ [cytosol] + tryptophan [cytosol]
   Genes: SLC7A6 or SLC7A5

2576. HMR_5874
   leucine [extracellular] + Na+ [extracellular] + ornithine [cytosol] -> leucine [cytosol] + Na+ [cytosol] + ornithine [extracellular]
   Genes: SLC7A6

2577. HMR_5685
   leucine [cytosol] + Na+ [extracellular] + phenylalanine [extracellular] -> leucine [extracellular] + Na+ [cytosol] + phenylalanine [cytosol]
   Genes: SLC7A6

2578. HMR_9595
   chloride [extracellular] + leucine [extracellular] + 2 Na+ [extracellular] -> chloride [cytosol] + leucine [cytosol] + 2 Na+ [cytosol]
   Genes: SLC6A9 or SLC6A14

2579. HMR_5700
   leucine [cytosol] + Na+ [extracellular] + tyrosine [extracellular] -> leucine [extracellular] + Na+ [cytosol] + tyrosine [cytosol]
   Genes: SLC7A6

2580. Leucine Transport by B0At3
   chloride [extracellular] + leucine [extracellular] + Na+ [extracellular] -> chloride [cytosol] + leucine [cytosol] + Na+ [cytosol]
   Genes: CLTRN and SLC6A18

2581. HMR_5746
   leucine [cytosol] + Na+ [extracellular] + proline [extracellular] -> leucine [extracellular] + Na+ [cytosol] + proline [cytosol]
   Genes: SLC7A6

2582. (reversible)
   leucine [extracellular] -> leucine [cytosol]
   Genes: (SLC7A8 and SLC3A2) or SLC7A2 or SLC7A5 or SLC36A1 or SLC7A1 or SLC43A1 or SLC7A7 or SLC7A3 or SLC43A2

2583. HMR_5776
   leucine [cytosol] + Na+ [extracellular] + valine [extracellular] -> leucine [extracellular] + Na+ [cytosol] + valine [cytosol]
   Genes: SLC7A6

2584. (reversible)
   leucine [extracellular] + serine [cytosol] -> leucine [cytosol] + serine [extracellular]
   Genes: SLC7A5

2585. HMR_5791
   leucine [cytosol] + Na+ [extracellular] + threonine [extracellular] -> leucine [extracellular] + Na+ [cytosol] + threonine [cytosol]
   Genes: SLC7A6

2586. (reversible)
   leucine [extracellular] + methionine [cytosol] -> leucine [cytosol] + methionine [extracellular]
   Genes: SLC7A5 and SLC3A2

2587. HMR_5916
   leucine [cytosol] + lysine [extracellular] -> leucine [extracellular] + lysine [cytosol]
   Genes: SLC7A9 and SLC7A6 and SLC3A1

2588. (reversible)
   leucine [extracellular] + tryptophan [cytosol] -> leucine [cytosol] + tryptophan [extracellular]
   Genes: SLC7A5

2589. HMR_5948
   leucine [cytosol] + ornithine [extracellular] -> leucine [extracellular] + ornithine [cytosol]
   Genes: SLC7A9 and SLC7A6 and SLC3A1

2590. (reversible)
   leucine [extracellular] + phenylalanine [cytosol] -> leucine [cytosol] + phenylalanine [extracellular]
   Genes: SLC7A5 or ABCA1

2591. HMR_5109
   leucine [cytosol] + H+ [inner mitochondria] -> H+ [mitochondria] + leucine [mitochondria]

2592. Transport of L-Leucine, Mitochondrial (reversible), EC 1.1.1.28
   leucine [mitochondria] -> leucine [cytosol]

2593. Transport of L-Leucine, Mitochondrial, EC 1.1.1.28
   leucine [cytosol] -> leucine [mitochondria]

2594. Transport of 3, 4-Dihydroxy-L-Phenylalanine by Lat1 in Association with 4F2Hc, Across the Apical Surface of the Membranes
   L-dopa [extracellular] + leucine [cytosol] -> L-dopa [cytosol] + leucine [extracellular]
   Genes: SLC7A5 and SLC3A2

2595. HMR_8081
   L-dopa [cytosol] -> L-dopa [extracellular]
   Genes: SLC16A10

2596. (reversible)
   L-dopa [extracellular] -> L-dopa [cytosol]
   Genes: SLC16A10

2597. (reversible)
   leucine [extracellular] + tyrosine [cytosol] -> leucine [cytosol] + tyrosine [extracellular]
   Genes: SLC7A5

2598. Transport of L-Cystine in Exchange of L-Leucine by B0, +At Transporter
   cystine [extracellular] + leucine [cytosol] -> cystine [cytosol] + leucine [extracellular]
   Genes: SLC7A9 and SLC3A1

2599. (reversible)
   leucine [extracellular] + proline [cytosol] -> leucine [cytosol] + proline [extracellular]
   Genes: SLC7A5

2600. Transport of L-Kynurenine, EC 5.1.3.1
   leucine [cytosol] + kynurenine [extracellular] -> kynurenine [cytosol] + leucine [extracellular]
   Genes: SLC43A1

2601. Transport of L-Kynurenine (reversible)
   kynurenine [cytosol] -> kynurenine [extracellular]
   Genes: SLC43A1 or SLC43A2

2602. Transport of L-Kynurenine
   kynurenine [extracellular] -> kynurenine [cytosol]
   Genes: SLC43A1 or SLC43A2

2603. Transport of L-Kynurenine (reversible)
   kynurenine [cytosol] + phenylalanine [extracellular] -> phenylalanine [cytosol] + kynurenine [extracellular]
   Genes: SLC7A8

2604. Transport of L-Kynurenine
   phenylalanine [cytosol] + kynurenine [extracellular] -> kynurenine [cytosol] + phenylalanine [extracellular]
   Genes: SLC7A8

2605. Transport of L-Kynurenine (reversible), EC 5.1.3.1
   kynurenine [cytosol] + leucine [extracellular] -> leucine [cytosol] + kynurenine [extracellular]
   Genes: SLC43A1

2606. Transport of Methyl-Histidine by System L Transport (Lat1), EC 3.1.1.4
   leucine [cytosol] + 3-Methylhistidine [extracellular] -> leucine [extracellular] + 3-Methylhistidine [cytosol]

2607. Transport of Methyl-Histidine by System N Transport, EC 3.1.1.4
   Na+ [cytosol] + 3-Methylhistidine [cytosol] -> Na+ [extracellular] + 3-Methylhistidine [extracellular]

2608. Transport of Methyl-Histidine by System L Transport (Lat2), EC 3.1.1.4
   phenylalanine [cytosol] + 3-Methylhistidine [extracellular] -> phenylalanine [extracellular] + 3-Methylhistidine [cytosol]

2609. Transport of Methyl-Histidine by System L Transport (Lat1) (reversible), EC 3.1.1.4
   leucine [extracellular] + 3-Methylhistidine [cytosol] -> leucine [cytosol] + 3-Methylhistidine [extracellular]

2610. Transport of Methyl-Histidine by System N Transport (reversible), EC 3.1.1.4
   Na+ [extracellular] + 3-Methylhistidine [extracellular] -> Na+ [cytosol] + 3-Methylhistidine [cytosol]

2611. Transport of Methyl-Histidine by System L Transport (Lat2) (reversible), EC 3.1.1.4
   phenylalanine [extracellular] + 3-Methylhistidine [cytosol] -> phenylalanine [cytosol] + 3-Methylhistidine [extracellular]

2612. HMR_5523
   phenylalanine [cytosol] + tryptophan [extracellular] -> phenylalanine [extracellular] + tryptophan [cytosol]
   Genes: SLC7A5

2613. HMR_5680
   Na+ [extracellular] + phenylalanine [extracellular] + serine [cytosol] -> Na+ [cytosol] + phenylalanine [cytosol] + serine [extracellular]
   Genes: SLC7A6

2614. HMR_5533
   phenylalanine [cytosol] + tyrosine [extracellular] -> phenylalanine [extracellular] + tyrosine [cytosol]
   Genes: SLC7A5 or ABCA1

2615. HMR_5681
   methionine [cytosol] + Na+ [extracellular] + phenylalanine [extracellular] -> methionine [extracellular] + Na+ [cytosol] + phenylalanine [cytosol]
   Genes: SLC7A6

2616. HMR_5656
   methionine [extracellular] + Na+ [extracellular] + proline [cytosol] -> methionine [cytosol] + Na+ [cytosol] + proline [extracellular]
   Genes: SLC7A6 or SLC7A5

2617. HMR_5635
   methionine [cytosol] + Na+ [extracellular] + serine [extracellular] -> methionine [extracellular] + Na+ [cytosol] + serine [cytosol]
   Genes: SLC7A6 or SLC7A5

2618. HMR_5658
   methionine [extracellular] + Na+ [extracellular] + valine [cytosol] -> methionine [cytosol] + Na+ [cytosol] + valine [extracellular]
   Genes: SLC7A6 or SLC7A5

2619. HMR_5666
   methionine [cytosol] + Na+ [extracellular] + tryptophan [extracellular] -> methionine [extracellular] + Na+ [cytosol] + tryptophan [cytosol]
   Genes: SLC7A6 or SLC7A5

2620. HMR_5659
   methionine [extracellular] + Na+ [extracellular] + threonine [cytosol] -> methionine [cytosol] + Na+ [cytosol] + threonine [extracellular]
   Genes: SLC7A6 or SLC7A5

2621. HMR_5696
   methionine [cytosol] + Na+ [extracellular] + tyrosine [extracellular] -> methionine [extracellular] + Na+ [cytosol] + tyrosine [cytosol]
   Genes: SLC7A6

2622. HMR_5847
   lysine [cytosol] + methionine [extracellular] + Na+ [extracellular] -> lysine [extracellular] + methionine [cytosol] + Na+ [cytosol]
   Genes: SLC7A6

2623. HMR_5071
   lysine [extracellular] -> lysine [cytosol]
   Genes: SLC7A2 or SLC38A4 or SLC7A1 or SLC7A3

2624. HMR_5579
   lysine [cytosol] + ornithine [extracellular] -> lysine [extracellular] + ornithine [cytosol]
   Genes: SLC7A6 or SLC7A5

2625. HMR_5910
   lysine [extracellular] + serine [cytosol] -> lysine [cytosol] + serine [extracellular]
   Genes: SLC7A9 and SLC7A6 and SLC3A1

2626. HMR_5842
   lysine [cytosol] + Na+ [extracellular] + serine [extracellular] -> lysine [extracellular] + Na+ [cytosol] + serine [cytosol]
   Genes: SLC7A6 or SLC3A1 or SLC7A7

2627. HMR_5911
   lysine [extracellular] + methionine [cytosol] -> lysine [cytosol] + methionine [extracellular]
   Genes: SLC7A9 and SLC7A6 and SLC3A1

2628. HMR_5852
   lysine [cytosol] + Na+ [extracellular] + tryptophan [extracellular] -> lysine [extracellular] + Na+ [cytosol] + tryptophan [cytosol]
   Genes: SLC7A6

2629. HMR_5912
   lysine [extracellular] + tryptophan [cytosol] -> lysine [cytosol] + tryptophan [extracellular]
   Genes: SLC7A9 and SLC7A6 and SLC3A1

2630. HMR_5857
   lysine [cytosol] + Na+ [extracellular] + phenylalanine [extracellular] -> lysine [extracellular] + Na+ [cytosol] + phenylalanine [cytosol]
   Genes: SLC7A6

2631. HMR_5913
   lysine [extracellular] + phenylalanine [cytosol] -> lysine [cytosol] + phenylalanine [extracellular]
   Genes: SLC7A9 and SLC7A6 and SLC3A1

2632. HMR_5862
   lysine [cytosol] + Na+ [extracellular] + tyrosine [extracellular] -> lysine [extracellular] + Na+ [cytosol] + tyrosine [cytosol]
   Genes: SLC7A6

2633. HMR_5914
   lysine [extracellular] + tyrosine [cytosol] -> lysine [cytosol] + tyrosine [extracellular]
   Genes: SLC7A9 and SLC7A6 and SLC3A1

2634. HMR_5877
   lysine [cytosol] + Na+ [extracellular] + proline [extracellular] -> lysine [extracellular] + Na+ [cytosol] + proline [cytosol]
   Genes: SLC7A6

2635. HMR_5917
   lysine [extracellular] + proline [cytosol] -> lysine [cytosol] + proline [extracellular]
   Genes: SLC7A9 and SLC7A6 and SLC3A1

2636. HMR_5887
   lysine [cytosol] + Na+ [extracellular] + valine [extracellular] -> lysine [extracellular] + Na+ [cytosol] + valine [cytosol]
   Genes: SLC7A6

2637. HMR_5919
   lysine [extracellular] + valine [cytosol] -> lysine [cytosol] + valine [extracellular]
   Genes: SLC7A9 and SLC7A6 and SLC3A1

2638. HMR_5892
   lysine [cytosol] + Na+ [extracellular] + threonine [extracellular] -> lysine [extracellular] + Na+ [cytosol] + threonine [cytosol]
   Genes: SLC7A6

2639. HMR_5920
   lysine [extracellular] + threonine [cytosol] -> lysine [cytosol] + threonine [extracellular]
   Genes: SLC7A9 and SLC7A6 and SLC3A1

2640. HMR_6302
   lysine [cytosol] + ornithine [mitochondria] + H+ [inner mitochondria] -> H+ [mitochondria] + lysine [mitochondria] + ornithine [cytosol]
   Genes: SLC25A15 or SLC25A2

2641. HMR_6301
   lysine [mitochondria] + ornithine [cytosol] + H+ [inner mitochondria] -> H+ [mitochondria] + lysine [cytosol] + ornithine [mitochondria]
   Genes: SLC25A15 or SLC25A2

2642. HMR_8016
   lysine [cytosol] -> lysine [peroxisome]

2643. HMR_8918
   lysine [cytosol] -> lysine [nucleus]

2644. (reversible)
   lysine [nucleus] -> lysine [cytosol]

2645. (reversible)
   histidine [extracellular] + lysine [cytosol] -> histidine [cytosol] + lysine [extracellular]
   Genes: SLC7A6 or SLC7A5

2646. HMR_6325
   histidine [cytosol] + H+ [inner mitochondria] -> H+ [mitochondria] + histidine [mitochondria]
   Genes: SLC25A2

2647. HMR_6326
   histidine [mitochondria] + H+ [inner mitochondria] -> H+ [mitochondria] + histidine [cytosol]
   Genes: SLC25A2